One subsystem of EMBL GEMs Octadecabacter arcticus 238, a genome-scale metabolic model of Octadecabacter arcticus 238: 3 reactions and 9 genes.
The model file names no subsystems; reactions are grouped by the subsystem or pathway that their identifiers have in BiGG, VMH, KEGG or MetaCyc, so a group may be only a fragment of its pathway.

1. L-arginine transport via ABC system, EC 3.6.3.21
   ATP [cytosol] + H2O [cytosol] + L-Arginine [extracellular space] => ADP [cytosol] + L-Arginine [cytosol] + H+ [cytosol] + Phosphate [cytosol]
   Genes: WP_015494153.1 and WP_015494157.1 and WP_015494611.1 and WP_044038047.1

2. L-lysine transport via ABC system, EC 3.6.3.21
   ATP [cytosol] + H2O [cytosol] + L-Lysine [extracellular space] => ADP [cytosol] + H+ [cytosol] + L-Lysine [cytosol] + Phosphate [cytosol]
   Genes: WP_015494153.1 and WP_015494157.1 and WP_015494611.1 and WP_044038047.1

3. L-threonine transport via ABC system
   ATP [cytosol] + H2O [cytosol] + L-Threonine [extracellular space] => ADP [cytosol] + H+ [cytosol] + Phosphate [cytosol] + L-Threonine [cytosol]
   Genes: WP_015494922.1 and WP_015494924.1 and WP_015495624.1 and WP_015495627.1 and WP_044037194.1

Genes: WP_015494153.1, WP_015494157.1, WP_015494611.1, WP_044038047.1, WP_015494922.1, WP_015494924.1, WP_015495624.1, WP_015495627.1, WP_044037194.1

Subsystem: ATP-driven transport